A KEGG organism pathway
Organism: Candidatus Thiothrix anitrata (Prokaryotes > Bacteria > other Gammaproteobacteria > Thiothrix)
The steps and any description are KEGG's general ones. This genome's genes are matched to them by orthology.

Reactions:
  Cyclohexane-1-carboxylate => trans-4-Hydroxycyclohexanecarboxylate. Cyclohexane-1-carboxylate + 2 Reduced ferredoxin + Oxygen + 2 H+ <=> trans-4-Hydroxycyclohexanecarboxylate + 2 Oxidized ferredoxin + H2O (R13327, EC 1.14.15.40). Catalysed by ferredoxin, 2Fe-2S: fdx (J8380_17640), fdx (J8380_17690).
  3-Hydroxypimeloyl-CoA => 3-Oxopimeloyl-CoA. 3-Hydroxypimeloyl-CoA + NAD+ <=> 3-Oxopimeloyl-CoA + NADH + H+ (R05305, EC 1.1.1.35). Catalysed by 3-hydroxyacyl-CoA dehydrogenase / enoyl-CoA hydratase / 3-hydroxybutyryl-CoA epimerase: J8380_09675.
  Crotonoyl-CoA => (S)-3-Hydroxybutanoyl-CoA. (S)-3-Hydroxybutanoyl-CoA <=> Crotonoyl-CoA + H2O (R03026, EC 4.2.1.17). Catalysed by 3-hydroxyacyl-CoA dehydrogenase / enoyl-CoA hydratase / 3-hydroxybutyryl-CoA epimerase: J8380_09675.
  Acetoacetyl-CoA => Acetyl-CoA. 2 Acetyl-CoA <=> CoA + Acetoacetyl-CoA (R00238, EC 2.3.1.9). Catalysed by acetyl-CoA C-acetyltransferase: J8380_14320.

The pathway described above: Benzoate degradation - Candidatus Thiothrix anitrata
KEGG pathway tani00362
Class: Metabolism > Xenobiotics biodegradation and metabolism
